2-deoxy-D-ribose 1-phosphate degradation in Thermogladius calderae 1633

Class: Carbohydrate degradation. Proteins placed by automatic annotation (unreviewed entries).

Sub-pathway: D-glyceraldehyde 3-phosphate and acetaldehyde from 2-deoxy-alpha-D-ribose 1-phosphate
Step 2 of 2: deoxyribose-phosphate aldolase (EC 4.1.2.4). Genes: deoC (TCELL_0928, I3TF14)
  2-deoxy-D-ribose 5-phosphate = D-glyceraldehyde 3-phosphate + acetaldehyde [RHEA:12821]
